Clusters of the STRING functional association network
Organism: Phaeobacter gallaeciensis DSM 26640

Ribosome: rplK, rplA, rplJ, rplL, rpsL, rpsG, fusA, rpsJ, rplC, rplD, rplW, rplB, rpsS, rplV, rpsC, rplP, rpmC, rpsQ, rplN, rplX, rplE, rpsN, rpsH, rplF, rplR, rpsE, rpmD, rplO, rpsM, rpsK, rpoA, rplQ, rpsD, rpsB, rpsI, rplM, rpsO
Mixed, incl. Coenzyme F420 binding, and ABC3 transporter permease protein domain: GAL_RS15400, GAL_RS15405, GAL_RS15410, GAL_RS15415, GAL_RS15420
Ribosome: rpsJ, rplC, rplD, rplW, rplB, rpsS, rplV, rpsC, rplP, rpmC, rpsQ, rplN, rplX, rplE, rpsN, rpsH, rplF, rplR, rpsE, rpmD, rplO, rpsM, rpsK, rpoA, rplQ, rpsD, rpsB, rpsI, rplM, rpsO
Mixed, incl. PDZ domain, and Phosphoglycerate mutase activity: GAL_RS02530, GAL_RS02535, GAL_RS15785, GAL_RS15790, gpmI
Mixed, incl. Oxidoreductase activity, acting on a sulfur group of donors, NAD(P) as acceptor, and tRNA 5-end processing: yidD, rnpA, GAL_RS01725, GAL_RS01730, rsmD, GAL_RS02455, GAL_RS02460
Ribosome: rpsJ, rplC, rplD, rplW, rplB, rpsS, rplV, rpsC, rplP, rpmC, rpsQ, rplN, rplX, rplE, rpsN, rpsH, rplF, rplR, rpsE, rpmD, rplO, rplQ, rpsI, rplM, rpsO
rRNA-binding: rpsJ, rplC, rplD, rplW, rplB, rpsS, rplV, rpsC, rplP, rpmC, rpsQ, rplN, rplX, rplE, rpsN, rpsH, rplF, rplR, rpsE, rpmD
Mixed, incl. Peptidoglycan biosynthesis, and Phospholipid transport: ald, GAL_RS02390, GAL_RS02400, GAL_RS02405, GAL_RS02605, mrdB, mrdA, mreD, mreC, GAL_RS03800, dacB, GAL_RS04275, GAL_RS04290, GAL_RS06660, GAL_RS06665, GAL_RS06670, GAL_RS06675, GAL_RS06680, mltG, GAL_RS07690, GAL_RS07695, GAL_RS07700, GAL_RS07705, GAL_RS07710, GAL_RS07720, GAL_RS07725, GAL_RS07735, mlaD, alr, GAL_RS11740, GAL_RS11745, GAL_RS11750, GAL_RS11755, radA, GAL_RS11765, ftsZ, ftsA, GAL_RS12335, ddl, murB, GAL_RS12350, GAL_RS12355, murC, murG, ftsW, GAL_RS12375, murD, mraY, GAL_RS12405, murE, GAL_RS12415, ftsL, rsmH, mraZ, GAL_RS13140, GAL_RS13870, uppP, mtgA
Mixed, incl. Peptidoglycan biosynthesis, and Cell division: GAL_RS02390, GAL_RS02605, mrdB, mrdA, mreD, mreC, GAL_RS03800, dacB, GAL_RS04275, GAL_RS04290, GAL_RS06680, mltG, GAL_RS07690, GAL_RS07695, GAL_RS07700, GAL_RS07705, GAL_RS07710, GAL_RS07720, GAL_RS07725, GAL_RS07735, ftsZ, ftsA, GAL_RS12335, ddl, murB, GAL_RS12350, GAL_RS12355, murC, murG, ftsW, GAL_RS12375, murD, mraY, GAL_RS12405, murE, GAL_RS12415, ftsL, rsmH, mraZ, GAL_RS13140, GAL_RS13870, uppP, mtgA
Peptidoglycan biosynthesis, and Cell division site: GAL_RS02390, mrdB, mrdA, mreD, mreC, GAL_RS03800, dacB, GAL_RS06680, mltG, ftsZ, ftsA, GAL_RS12335, ddl, murB, murC, murG, ftsW, murD, mraY, GAL_RS12405, murE, GAL_RS12415, ftsL, rsmH, mraZ, GAL_RS13140, uppP, mtgA
rRNA-binding: rpmC, rpsQ, rplN, rplX, rplE, rpsN, rpsH, rplF, rplR, rpsE, rpmD
Regulation of cell shape, and Cell division site: mrdB, mrdA, mreD, mreC, GAL_RS03800, ftsZ, ftsA, GAL_RS12335, ddl, murB, murC, murG, ftsW, murD, mraY, GAL_RS12405, murE, GAL_RS12415, ftsL, rsmH, mraZ
Cell shape, and Cell division site: ftsZ, ftsA, GAL_RS12335, ddl, murB, murC, murG, ftsW, murD, mraY, GAL_RS12405, murE, GAL_RS12415, ftsL, rsmH, mraZ
Cell shape: GAL_RS12335, ddl, murB, murC, murG, ftsW, murD, mraY, GAL_RS12405, murE, GAL_RS12415
Cell shape: GAL_RS12335, ddl, murB, murC, murG, ftsW
Mur ligase middle domain, and Penicillin-binding Protein dimerisation domain: murD, mraY, GAL_RS12405, murE, GAL_RS12415
KOW, and rRNA-binding: rplN, rplX, rplE, rplF, rplR
Mixed, incl. Cell morphogenesis, and Cell cycle protein: mrdB, mrdA, mreD, mreC, GAL_RS03800
Beta-lactamase/transpeptidase-like, and Lytic transglycosylase activity: GAL_RS02390, dacB, GAL_RS06680, mltG, GAL_RS13140
Mixed, incl. Peptidase family M23, and Major Facilitator Superfamily: GAL_RS02605, GAL_RS04275, GAL_RS04290, GAL_RS07690, GAL_RS07695, GAL_RS07700, GAL_RS07705, GAL_RS07710, GAL_RS07720, GAL_RS07725, GAL_RS07735
Mixed, incl. Peroxiredoxin, AhpC-type, and AsmA-like C-terminal region: GAL_RS07690, GAL_RS07695, GAL_RS07700, GAL_RS07705, GAL_RS07710
Phospholipid transport, and Alanine metabolic process: ald, GAL_RS02400, GAL_RS02405, mlaD, alr, GAL_RS11740, GAL_RS11745, GAL_RS11750, GAL_RS11755, radA, GAL_RS11765
Mixed, incl. Alanine metabolic process, and Secondary metabolite biosynthetic process: ald, alr, GAL_RS11750, GAL_RS11755, radA, GAL_RS11765
Phospholipid transport: GAL_RS02400, GAL_RS02405, mlaD, GAL_RS11740, GAL_RS11745
Mixed, incl. Acetyltransferase (GNAT) family, and Maf-like protein: murA, GAL_RS00630, GAL_RS00635, GAL_RS00645, GAL_RS00650, GAL_RS00655, GAL_RS00660, GAL_RS00665, maf, GAL_RS00680, GAL_RS00685
Mixed, incl. Blockage of phagosome acidification, and Carbon-nitrogen hydrolase: GAL_RS00645, GAL_RS00650, GAL_RS00655, GAL_RS00660, GAL_RS00665
Mixed, incl. Histone-like DNA-binding protein, and Mechanosensitive ion channel activity: GAL_RS00025, GAL_RS00030, GAL_RS03655, GAL_RS03865, GAL_RS07915, GAL_RS07920, ihfA, GAL_RS13360, mscL, GAL_RS13615, ihfB, GAL_RS17080, GAL_RS17975
Histone-like DNA-binding protein, and Division septum assembly: GAL_RS07915, GAL_RS07920, ihfA, ihfB, GAL_RS17080
Mixed, incl. Mechanosensitive ion channel activity, and Sodium/solute symporter superfamily: GAL_RS00025, GAL_RS00030, GAL_RS13360, mscL, GAL_RS13615, GAL_RS17975
Mixed, incl. Phosphotransferase system (PTS), and Lipopolysaccharide transport: GAL_RS01215, GAL_RS01220, GAL_RS01225, rapZ, GAL_RS01235, GAL_RS01240, GAL_RS01245, GAL_RS17930, raiA, GAL_RS17945, lptC, GAL_RS17960
Mixed, incl. Phosphotransferase system (PTS), and Regulation of catabolic process: GAL_RS01215, GAL_RS01220, GAL_RS01225, rapZ, GAL_RS01235, GAL_RS01240
Lipopolysaccharide transport, and Ribosomal small subunit binding: GAL_RS17930, raiA, GAL_RS17945, lptC, GAL_RS17960
Mixed, incl. Amidase, and Fluorobenzoate degradation: nthA, nthB, GAL_RS04915, GAL_RS05850, gatC, gatA, GAL_RS05865, GAL_RS05870, GAL_RS06690, speB-2, GAL_RS10815, gatB, GAL_RS12660, GAL_RS16570
Amidase, and asparaginyl-tRNA synthase (glutamine-hydrolyzing) activity: gatC, gatA, GAL_RS06690, speB-2, GAL_RS10815, gatB, GAL_RS16570
Mixed, incl. Elongator protein 3, MiaB family, Radical SAM, and Nucleotide metabolism: GAL_RS04615, GAL_RS04620, GAL_RS04625, rimO, GAL_RS16615, rph, rdgB, hemW, GAL_RS17480, GAL_RS17520, GAL_RS18050, GAL_RS18055, GAL_RS18060, rlmN
Elongator protein 3, MiaB family, Radical SAM, and Nucleotide metabolism: rimO, GAL_RS16615, rph, rdgB, hemW, GAL_RS17480, GAL_RS17520, rlmN
Ribosomal subunit, and mRNA binding: rplB, rpsS, rplV, rpsC, rplP
Mixed, incl. Sulfate transport, and Nitroreductase family: GAL_RS04615, GAL_RS04620, GAL_RS04625, GAL_RS18050, GAL_RS18055, GAL_RS18060
Mixed, incl. MoaB/Mog domain, and AhpD-like: sfsA, GAL_RS02480, GAL_RS02485, GAL_RS02490, GAL_RS02495, GAL_RS09410
Mixed, incl. Histone deacetylase domain, and Mtb iron assimilation by chelation: GAL_RS00200, GAL_RS22405, GAL_RS06805, GAL_RS08605, GAL_RS12245, GAL_RS17020, GAL_RS17345, GAL_RS17350, GAL_RS17355, GAL_RS17360, GAL_RS17365, GAL_RS17370, GAL_RS17375, hslO, GAL_RS17385
